# Lipid metabolism > glycerolipid biosynthesis > phosphatidylethanolamine > extramitochondrial phosphatidylserine decarboxylation pathway

Organism: Zea mays
Source: MapMan bin assignment (PLAZA 5.0)

Lipid metabolism > glycerolipid biosynthesis > phosphatidylethanolamine > extramitochondrial phosphatidylserine decarboxylation pathway > phosphatidylserine decarboxylase (3):
LOC103644552, Zm00001eb141090, LOC100275554

Identifier: 5.2.4.2
Parent bin: Lipid metabolism > glycerolipid biosynthesis > phosphatidylethanolamine
Child terms with annotated genes: Lipid metabolism > glycerolipid biosynthesis > phosphatidylethanolamine > extramitochondrial phosphatidylserine decarboxylation pathway > phosphatidylserine decarboxylase (3)
